Tenm4
Organism: Rattus norvegicus

Receptors in cell-cell communication lists:
- Adgrl1 (Adhesion G protein-coupled receptor L1): listed by ConnectomeDB2025; inferred from the human pair; PMID 24273166, 30477585
- Adgrl2 (Adhesion G protein-coupled receptor L2): listed by ConnectomeDB2025; inferred from the human pair; PMID 24273166
- Adgrl3 (Adhesion G protein-coupled receptor L3): listed by ConnectomeDB2025; inferred from the human pair; PMID 24273166